Enterobacterial common antigen biosynthesis in Kosakonia arachidis

Class: Bacterial outer membrane biogenesis. Proteins placed by automatic annotation (unreviewed entries).

Member: dTDP-4-amino-4,6-dideoxygalactose transaminase (EC 2.6.1.59). Genes: wecE (SAMN05192562_11127, A0A1I7E767)
  dTDP-4-amino-4,6-dideoxy-alpha-D-galactose + 2-oxoglutarate = dTDP-4-dehydro-6-deoxy-alpha-D-glucose + L-glutamate [RHEA:10368]
Member: UDP-N-acetylglucosamine 2-epimerase (non-hydrolyzing) (EC 5.1.3.14). Genes: wecB (SAMN05192562_11124, A0A1I7E726)
  UDP-N-acetyl-alpha-D-glucosamine = UDP-N-acetyl-alpha-D-mannosamine [RHEA:17213]
Member: UDP-N-acetyl-D-mannosamine dehydrogenase (EC 1.1.1.336). Genes: wecC (SAMN05192562_11125, A0A1I7E762)
  UDP-N-acetyl-alpha-D-mannosamine + 2 NAD(+) + H2O = UDP-N-acetyl-alpha-D-mannosaminouronate + 2 NADH + 3 H(+) [RHEA:25780]
Member: UDP-N-acetylglucosamine--undecaprenyl-phosphate N-acetylglucosaminephosphotransferase (EC 2.7.8.33). Genes: wecA (SAMN05192562_11122, A0A1I7E6Y0)
  di-trans,octa-cis-undecaprenyl phosphate + UDP-N-acetyl-alpha-D-glucosamine = N-acetyl-alpha-D-glucosaminyl-di-trans,octa-cis-undecaprenyl diphosphate + UMP [RHEA:28090]
Member: lipopolysaccharide N-acetylmannosaminouronosyltransferase (EC 2.4.1.180). Genes: wecG (SAMN05192562_11131, A0A1I7E724)
  UDP-N-acetyl-alpha-D-mannosaminouronate + N-acetyl-alpha-D-glucosaminyl-di-trans,octa-cis-undecaprenyl diphosphate = beta-D-ManNAcA-(1->4)-alpha-D-GlcNAc-di-trans,octa-cis-undecaprenyl diphosphate + UDP + H(+) [RHEA:28366]
Member: TDP-N-acetylfucosamine:lipid II N-acetylfucosaminyltransferase (EC 2.4.1.325). Genes: wecF (SAMN05192562_11129, A0A1I7E775)
  beta-D-ManNAcA-(1->4)-alpha-D-GlcNAc-di-trans,octa-cis-undecaprenyl diphosphate + dTDP-4-acetamido-4,6-dideoxy-alpha-D-galactose = alpha-D-FucNAc4-(1->4)-beta-D-ManNAcA-(1->4)-D-GlcNAc-undecaprenyl diphosphate + dTDP + H(+) [RHEA:28759]
Member: dTDP-4-amino-4,6-dideoxy-D-galactose acyltransferase (EC 2.3.1.210). Genes: wecD (SAMN05192562_11126, A0A1I7E731)
  dTDP-4-amino-4,6-dideoxy-alpha-D-galactose + acetyl-CoA = dTDP-4-acetamido-4,6-dideoxy-alpha-D-galactose + CoA + H(+) [RHEA:34443]
Other members. Genes: wecH (SAMN05192562_105169, A0A1I7DJ97), wzzE (SAMN05192562_11123, A0A1I7E6Z2), wzxE (SAMN05192562_11128, A0A1I7E736), wzyE (SAMN05192562_11130, A0A1I7E743)
